# Selenocompound metabolism - Pantoea stewartii subsp. stewartii
KEGG pathway pstw00450
Organism: Pantoea stewartii subsp. stewartii (Prokaryotes > Bacteria > Enterobacteria > Pantoea)
Projected from a reference pathway through KEGG orthologs, so not all of it need apply to this organism.
Class: Metabolism > Metabolism of other amino acids

## Reactions
L-Selenocysteine => L-Alanine + Hydrogen selenide. L-Selenocysteine + Reduced acceptor <=> Hydrogen selenide + L-Alanine + Acceptor (R03599, EC 4.4.1.16). Catalysed by cysteine desulfurase / selenocysteine lyase: DSJ_12980.
Selenate => Adenylyl selenate. ATP + Selenate <=> Diphosphate + Adenylyl selenate (R04929, EC 2.7.7.4). Catalysed by sulfate adenylyltransferase subunit 1: DSJ_05260; sulfate adenylyltransferase subunit 2: DSJ_05255.
L-Selenocysteine => L-Selenocystathionine. O-Phosphorylhomoserine + L-Selenocysteine <=> L-Selenocystathionine + Orthophosphate (R04944, EC 2.5.1.48). Catalysed by cystathionine gamma-synthase: DSJ_02730.
L-Selenocystathionine => Selenohomocysteine. L-Selenocystathionine + H2O <=> Selenohomocysteine + Ammonia + Pyruvate (R04941, EC 4.4.1.13). Catalysed by cysteine-S-conjugate beta-lyase: DSJ_20380; cysteine-S-conjugate beta-lyase: DSJ_15350.
Selenohomocysteine => L-Selenomethionine. Selenohomocysteine + 5-Methyltetrahydropteroyltri-L-glutamate <=> L-Selenomethionine + Tetrahydropteroyltri-L-glutamate (R09365, EC 2.1.1.14). Catalysed by 5-methyltetrahydropteroyltriglutamate--homocysteine methyltransferase: DSJ_13435.
L-Selenomethionine => Selenomethionyl-tRNA(Met). ATP + L-Selenomethionine + tRNA(Met) <=> AMP + Diphosphate + Selenomethionyl-tRNA(Met) (R04773, EC 6.1.1.10). Catalysed by methionyl-tRNA synthetase: metG (DSJ_16270).
L-Selenocysteine => L-Selenocystathionine. O-Succinyl-L-homoserine + L-Selenocysteine <=> L-Selenocystathionine + Succinate (R04946, EC 2.5.1.48). Catalysed by cystathionine gamma-synthase: DSJ_02730.
Selenite => Hydrogen selenide. Hydrogen selenide + 3 NADP+ + 3 H2O <=> Selenite + 3 NADPH + 5 H+ (R03596, EC 1.8.1.9). Catalysed by thioredoxin reductase (NADPH): DSJ_09465.
Methylselenic acid => Methaneselenol. 2 NADPH + 2 H+ + Methylselenic acid <=> 2 NADP+ + 2 H2O + Methaneselenol (R09372, EC 1.8.1.9). Catalysed by thioredoxin reductase (NADPH): DSJ_09465.
